Protein homeostasis > proteolysis > serine-type peptidase activities > mitochondrion Clp-type protease complex > chaperone component ClpX
Brassica rapa, MapMan bin assignment (PLAZA 5.0)

Identifier: 19.4.2.8.2
Parent bin: Protein homeostasis > proteolysis > serine-type peptidase activities > mitochondrion Clp-type protease complex

Genes assigned to this bin (5):
- BraA10t43171Z
- BraA06t25586Z
- BraA09t38822Z
- BraA03t10812Z
- BraA10t43202Z
